# Lysine degradation - Pseudochrobactrum sp. XF203
KEGG pathway psxf00310
Organism: Pseudochrobactrum sp. XF203 (Prokaryotes > Bacteria > Alphaproteobacteria > Pseudochrobactrum)
The steps and any description are KEGG's general ones. This genome's genes are matched to them by orthology.
Class: Metabolism > Amino acid metabolism

Lysine degradation, bacteria, L-lysine => D-lysine => succinate (module M00960, partly present)
(1) L-Lysine <=> D-Lysine. Reaction R00460. No gene is listed for this step.
(2) D-Lysine <=> 6-Amino-2-oxohexanoate (R13034). Catalysed by D-lysine oxidase: LDL70_16515.
(3) 6-Amino-2-oxohexanoate => Delta1-Piperideine-2-carboxylate. 6-Amino-2-oxohexanoate <=> Delta1-Piperideine-2-carboxylate + H2O (R04175). Non-enzymatic.
(4) Delta1-Piperideine-2-carboxylate => L-Pipecolate. L-Pipecolate + NADP+ <=> Delta1-Piperideine-2-carboxylate + NADPH + H+ (R02203, EC 1.5.1.21). Catalysed by delta1-piperideine-2-carboxylate reductase: LDL70_00515.
(5) L-Pipecolate => (S)-2,3,4,5-Tetrahydropyridine-2-carboxylate. (S)-2,3,4,5-Tetrahydropyridine-2-carboxylate <=> L-Pipecolate (R08414). Catalysed by L-pipecolate oxidase: LDL70_10980.
(6) (S)-2,3,4,5-Tetrahydropyridine-2-carboxylate => L-2-Aminoadipate 6-semialdehyde. Reaction R02317. No gene is listed for this step.
(7) L-2-Aminoadipate 6-semialdehyde <=> L-2-Aminoadipate (R13037). Catalysed by L-aminoadipate-semialdehyde dehydrogenase: LDL70_10995.
(8) L-2-Aminoadipate <=> 2-Oxoadipate. Reaction R01939. No gene is listed for this step.
(9) 2-Oxoadipate => (R)-2-Hydroxyglutarate. 2-Oxoadipate + Oxygen <=> (R)-2-Hydroxyglutarate + CO2 (R13011, EC 1.13.11.93). Catalysed by 2-oxoadipate dioxygenase/decarboxylase: LDL70_10990.
(10) (R)-2-Hydroxyglutarate <=> 2-Oxoglutarate (R13036, EC 1.1.-.-). Catalysed by (R)-2-hydroxyglutarate dehydrogenase: LDL70_01105.
(11) 2-Oxoglutarate => Succinate. Reaction R12216. No gene is listed for this step.

Further reactions
  5-Oxopentanoate <=> Glutarate. 5-Oxopentanoate + NAD+ + H2O <=> Glutarate + NADH + H+ (R02401, EC 1.2.1.20). Catalysed by succinate-semialdehyde dehydrogenase / glutarate-semialdehyde dehydrogenase: LDL70_08270, LDL70_08865.
  Glutarate => Glutaryl-CoA. Glutarate + Succinyl-CoA <=> Glutaryl-CoA + Succinate (R13035, EC 2.8.3.-). Catalysed by glutaryl-CoA transferase: LDL70_16405.
  Glutaryl-CoA => Crotonoyl-CoA. Glutaryl-CoA + Electron-transferring flavoprotein <=> Crotonoyl-CoA + Reduced electron-transferring flavoprotein + CO2 (R02488, EC 1.3.8.6). Catalysed by glutaryl-CoA dehydrogenase: LDL70_16400.
  Crotonoyl-CoA => (S)-3-Hydroxybutanoyl-CoA. (S)-3-Hydroxybutanoyl-CoA <=> Crotonoyl-CoA + H2O (R03026, EC 4.2.1.17). Catalysed by enoyl-CoA hydratase: LDL70_01485, LDL70_15730; 3-hydroxyacyl-CoA dehydrogenase / enoyl-CoA hydratase / 3-hydroxybutyryl-CoA epimerase: LDL70_02640.
  (S)-3-Hydroxybutanoyl-CoA <=> Acetoacetyl-CoA. (S)-3-Hydroxybutanoyl-CoA + NAD+ <=> Acetoacetyl-CoA + NADH + H+ (R01975, EC 1.1.1.35). Catalysed by 3-hydroxyacyl-CoA dehydrogenase / enoyl-CoA hydratase / 3-hydroxybutyryl-CoA epimerase: LDL70_02640.
  Acetoacetyl-CoA => Acetyl-CoA. 2 Acetyl-CoA <=> CoA + Acetoacetyl-CoA (R00238, EC 2.3.1.9). Catalysed by acetyl-CoA C-acetyltransferase: LDL70_01465, LDL70_02635, LDL70_13500.
  [Dihydrolipoyllysine-residue succinyltransferase] S-glutaryldihydrolipoyllysine => Glutaryl-CoA. Glutaryl-CoA + Enzyme N6-(dihydrolipoyl)lysine <=> CoA + [Dihydrolipoyllysine-residue succinyltransferase] S-glutaryldihydrolipoyllysine (R02571, EC 2.3.1.61). Catalysed by 2-oxoglutarate dehydrogenase E2 component (dihydrolipoamide succinyltransferase): odhB (LDL70_14935).
  Enzyme N6-(dihydrolipoyl)lysine => Enzyme N6-(lipoyl)lysine. Enzyme N6-(dihydrolipoyl)lysine + NAD+ <=> Enzyme N6-(lipoyl)lysine + NADH + H+ (R07618, EC 1.8.1.4). Catalysed by dihydrolipoyl dehydrogenase: lpdA (LDL70_01550), lpdA (LDL70_06090), lpdA (LDL70_14950).
  D-Lysine <=> 6-Amino-2-oxohexanoate. D-Lysine + 2-Oxo acid <=> 6-Amino-2-oxohexanoate + D-Amino acid (R02851, EC 2.6.1.21). Catalysed by D-alanine transaminase: LDL70_07970.
  4-Trimethylammoniobutanal => 4-Trimethylammoniobutanoate. 4-Trimethylammoniobutanal + NAD+ + H2O <=> 4-Trimethylammoniobutanoate + NADH + H+ (R03283, EC 1.2.1.3). Catalysed by aldehyde dehydrogenase (NAD+): LDL70_01495, LDL70_17205, LDL70_17330.
